# Vesicle trafficking > post-Golgi trafficking > vesicle tethering > Golgin-mediated tethering > golgin (CASP)

Organism: Miscanthus sinensis
Source: MapMan bin assignment (PLAZA 5.0)

Genes assigned to this bin (3):
- Misin10G137900
- Misin02G096000
- Misin01G107100

Identifier: 22.3.4.10.2
Parent bin: Vesicle trafficking > post-Golgi trafficking > vesicle tethering > Golgin-mediated tethering
